# RNA processing > RNA export > TREX/THO ribonucleoparticle (RNP) trafficking complex

Organism: Glycine max
Source: MapMan bin assignment (MapMan store resource 533)

RNA processing > RNA export > TREX/THO ribonucleoparticle (RNP) trafficking complex > THO subcomplex (15):
- glyma.02g198600
- glyma.07g081200
- LOC100305782 (uncharacterized LOC100305782)
- LOC100775509 (THO complex subunit 5A)
- LOC100781333 (THO complex subunit 1)
- LOC100781588 (THO complex subunit 5B)
- LOC100782507 (THO complex subunit 3)
- LOC100783192 (THO complex subunit 7A)
- LOC100790946 (THO complex subunit 2)
- LOC100806423 (THO complex subunit 6)
- LOC100812126 (THO complex subunit 3)
- LOC100813001 (THO complex subunit 5B)
- LOC100816115 (THO complex subunit 5A)
- LOC100817413 (THO complex subunit 2)
- LOC100820024 (WD40 domain-containing protin)

RNA processing > RNA export > TREX/THO ribonucleoparticle (RNP) trafficking complex > mRNA export adaptor activities (9):
LOC100783362, LOC100775827, glyma.18g288400, LOC100815497, LOC102659628, LOC100817317, LOC100801491, LOC100785926, LOC100820344

RNA processing > RNA export > TREX/THO ribonucleoparticle (RNP) trafficking complex > helicase (UAP56) (4):
- LOC100799082 (DEAD-box ATP-dependent RNA helicase 15)
- LOC100796232 (DEAD-box ATP-dependent RNA helicase 15)
- LOC100808957 (DEAD-box ATP-dependent RNA helicase 15)
- LOC100785358 (DEAD-box ATP-dependent RNA helicase 15)

RNA processing > RNA export > TREX/THO ribonucleoparticle (RNP) trafficking complex > regulatory protein (MOS11) of helicase activity (2):
- LOC100816435 (protein MODIFIER OF SNC1 11)
- LOC100791970 (protein MODIFIER OF SNC1 11)

RNA processing > RNA export > TREX/THO ribonucleoparticle (RNP) trafficking complex > regulatory protein (SDE5) (4):
- LOC100791618 (SMR domain-containing protein At5g58720)
- LOC100795279 (SMR domain-containing protein At5g58720)
- LOC100808122 (putative nuclear RNA export factor SDE5)
- LOC100818723 (pheophytinase, chloroplastic)

RNA processing > RNA export > TREX/THO ribonucleoparticle (RNP) trafficking complex > regulatory protein (ZC11A) of mRNA export (4):
- LOC100787836 (zinc finger CCCH domain-containing protein 17)
- LOC100792282 (zinc finger CCCH domain-containing protein 34)
- LOC100813826 (zinc finger CCCH domain-containing protein 34)
- LOC102669253 (zinc finger CCCH domain-containing protein 17)

Identifier: 16.3.2
Parent bin: RNA processing > RNA export
Child terms with annotated genes: RNA processing > RNA export > TREX/THO ribonucleoparticle (RNP) trafficking complex > THO subcomplex (15); RNA processing > RNA export > TREX/THO ribonucleoparticle (RNP) trafficking complex > mRNA export adaptor activities (9); RNA processing > RNA export > TREX/THO ribonucleoparticle (RNP) trafficking complex > helicase (UAP56) (4); RNA processing > RNA export > TREX/THO ribonucleoparticle (RNP) trafficking complex > regulatory protein (MOS11) of helicase activity (2); RNA processing > RNA export > TREX/THO ribonucleoparticle (RNP) trafficking complex > regulatory protein (SDE5) (4); RNA processing > RNA export > TREX/THO ribonucleoparticle (RNP) trafficking complex > regulatory protein (ZC11A) of mRNA export (4)
